Organism: Thermanaerosceptrum fracticalcis DRI-13, genome GCF_000746025.2 (Clostridia); 10 of 15 orthologous groups of one pathway present.

- FabD, Malonyl CoA-acyl carrier protein transacylase (COG0331; EC 2.3.1.39): BR63_RS06270 (WP_034422850.1, 313 aa), BR63_RS17780 (WP_051965953.1, 319 aa)
  holo-[ACP] + malonyl-CoA = malonyl-[ACP] + CoA
- FabH, 3-oxoacyl-[acyl-carrier-protein] synthase III (COG0332; EC 2.3.1.41;EC 2.3.1.180): BR63_RS06280 (WP_034422855.1, 332 aa)
  a fatty acyl-[ACP] + malonyl-[ACP] + H(+) = a 3-oxoacyl-[ACP] + holo-[ACP] + CO2; malonyl-[ACP] + acetyl-CoA + H(+) = 3-oxobutanoyl-[ACP] + CO2 + CoA
- FabG, 3-oxoacyl-[acyl-carrier-protein] reductase (COG1028; EC 1.1.1.100): BR63_RS01835 (WP_034425562.1, 254 aa), BR63_RS06265 (WP_034422849.1, 246 aa), BR63_RS08670 (WP_034422513.1, 256 aa), BR63_RS10010 (WP_034421637.1, 251 aa), BR63_RS10130 (WP_187142892.1, 254 aa), BR63_RS11910 (WP_034420386.1, 244 aa), BR63_RS12275 (WP_034420620.1, 268 aa), BR63_RS18450 (WP_034420456.1, 262 aa)
  a (3R)-hydroxyacyl-[ACP] + NADP(+) = a 3-oxoacyl-[ACP] + NADPH + H(+)
- FabA, 3-hydroxymyristoyl/3-hydroxydecanoyl-[acyl carrier protein] dehydratase (COG0764; EC 4.2.1.59): BR63_RS12145 (WP_034420640.1, 141 aa)
  a (3R)-hydroxyacyl-[ACP] = a (2E)-enoyl-[ACP] + H2O
- FabB, 3-oxoacyl-[acyl-carrier-protein] synthase (COG0304; EC 2.3.1.41): BR63_RS06250 (WP_034422843.1, 413 aa)
  a fatty acyl-[ACP] + malonyl-[ACP] + H(+) = a 3-oxoacyl-[ACP] + holo-[ACP] + CO2
- PaaJ, Acetyl-CoA acetyltransferase (COG0183; EC 2.3.1.9): BR63_RS00570 (WP_034423692.1, 393 aa), BR63_RS00975 (WP_034424637.1, 392 aa), BR63_RS02855 (WP_034421681.1, 391 aa), BR63_RS10750 (WP_034420106.1, 392 aa), BR63_RS15295 (WP_034423477.1, 393 aa)
  2 acetyl-CoA = acetoacetyl-CoA + CoA
- FadB, 3-hydroxyacyl-CoA dehydrogenase (COG1250; EC 1.1.1.35): BR63_RS00575 (WP_034423691.1, 294 aa), BR63_RS00970 (WP_034424635.1, 783 aa), BR63_RS10725 (WP_034420243.1, 280 aa), BR63_RS15300 (WP_034423482.1, 279 aa), BR63_RS17785 (WP_034423553.1, 288 aa)
  a (3S)-3-hydroxyacyl-CoA + NAD(+) = a 3-oxoacyl-CoA + NADH + H(+)
- CaiD, Enoyl-CoA hydratase/carnithine racemase (COG1024; EC 4.2.1.17;EC 4.2.1.149): BR63_RS00580 (WP_034423690.1, 258 aa), BR63_RS00960 (WP_034424653.1, 262 aa), BR63_RS00970 (WP_034424635.1, 783 aa), BR63_RS01555 (WP_243270097.1, 260 aa), BR63_RS02860 (WP_034421679.1, 258 aa), BR63_RS17790 (WP_034423552.1, 260 aa)
  (1) a 4-saturated-(3S)-3-hydroxyacyl-CoA = a (3E)-enoyl-CoA + H2O. (2) a (3S)-3-hydroxyacyl-CoA = a (2E)-enoyl-CoA + H2O; (R)-carnitinyl-CoA = crotonobetainyl-CoA + H2O
- CaiA, Acyl-CoA dehydrogenase (COG1960; EC 1.3.99.-): BR63_RS02265 (WP_034422720.1, 379 aa), BR63_RS08020 (WP_034424822.1, 383 aa), BR63_RS08045 (WP_034426080.1, 379 aa), BR63_RS10745 (WP_034420105.1, 379 aa), BR63_RS10775 (WP_034420111.1, 379 aa), BR63_RS16060 (WP_034425835.1, 379 aa), BR63_RS17765 (WP_034423559.1, 381 aa), BR63_RS17930 (WP_034423510.1, 378 aa)
- AcpP, Acyl carrier protein (COG0236): BR63_RS06260 (WP_034422847.1, 75 aa), BR63_RS18025 (WP_034420531.1, 76 aa)
Not found in this genome: AccA (COG0825), AccB (COG0511), AccC (COG0439), AccD (COG0777), FabI (COG0623)

Pathway or system: Fatty acids biosynthesis.
